# Integrated stress response (ISR) signaling pathway - Actinobacillus delphinicola
KEGG pathway adp04156
Organism: Actinobacillus delphinicola (Prokaryotes > Bacteria > other Gammaproteobacteria > Actinobacillus)
Projected from a reference pathway through KEGG orthologs, so not all of it need apply to this organism.
Class: Cellular Processes > Cell growth and death

## Genes
* htpG (NCTC12871_00294): heat shock protein 90 [K04079]
* NCTC12871_00600: tRNA-Met [K14230]
* NCTC12871_01160: tRNA-Met [K14230]
* NCTC12871_01509: tRNA-Met [K14230]
* NCTC12871_01513: tRNA-Met [K14230]
* NCTC12871_01545: tRNA-Met [K14230]
* dnaK (NCTC12871_01283): molecular chaperone DnaK [K04043]
* groEL (NCTC12871_01371): chaperonin GroEL [K04077; EC 5.6.1.7]
